# Protein export - Thermosipho ferrireducens
KEGG pathway tfe03060
Organism: Thermosipho ferrireducens (Prokaryotes > Bacteria > Thermotogota > Thermosipho)
Derived from the reference map by orthology, which does not show that the pathway is active here.
Class: Genetic Information Processing > Folding, sorting and degradation

The protein export is the active transport of proteins from the cytoplasm to the exterior of the cell, or to the periplasmic compartment in Gram-negative bacteria. The sec dependent pathway is the general protein export system that transports newly synthesized proteins into or across the cell membrane. The translocation channel is formed from a conserved trimeric membrane protein complex, called the Sec61/SecY complex. The twin-arginine translocation (Tat) pathway is another protein transport system that transports folded proteins in bacteria, archaea, and chloroplasts. Many Tat systems comprise three functionally different membrane proteins, TatA, TatB, and TatC, but TatA and TatE seem to have overlapping functions, with TatA having by far the more important role.

Genes
- secY (JYK00_04115): preprotein translocase subunit SecY [K03076]
- secE (JYK00_02250): preprotein translocase subunit SecE [K03073]
- secG (JYK00_06115): preprotein translocase subunit SecG [K03075]
- secD (JYK00_09615): protein translocase subunit SecD [K03072]
- secF (JYK00_09610): protein translocase subunit SecF [K03074]
- yajC (JYK00_09620): preprotein translocase subunit YajC [K03210]
- JYK00_07240: YidC/Oxa1 family membrane protein insertase [K03217]
- JYK00_01025: preprotein translocase subunit SecA [K03070; EC 7.4.2.8]
- ffh (JYK00_08445): signal recognition particle protein [K03106; EC 3.6.5.4]
- ffs (JYK00_06490): signal recognition particle sRNA large type [K01983]
- ftsY (JYK00_09280): signal recognition particle-docking protein FtsY [K03110]
- lepB (JYK00_08480): signal peptidase I [K03100; EC 3.4.21.89]
